Protein lipoylation via exogenous pathway in Bacteroides reticulotermitis

Class: Protein modification. Proteins placed by automatic annotation (unreviewed entries).

Other members. Genes: GGR06_001291 (A0A840CY51)
